A KEGG organism pathway
Organism: Mycolicibacterium sediminis (Prokaryotes > Bacteria > Actinomycetota > Mycolicibacterium)
The steps and any description are KEGG's general ones. This genome's genes are matched to them by orthology.

[Reactions]
* 1,3,4,6-Tetrachloro-1,4-cyclohexadiene => 2,4,5-Trichloro-2,5-cyclohexadiene-1-ol. 1,3,4,6-Tetrachloro-1,4-cyclohexadiene + H2O <=> 2,4,5-Trichloro-2,5-cyclohexadiene-1-ol + Hydrochloric acid (R05369, EC 3.8.1.5). Catalysed by haloalkane dehalogenase: dhaA (MSEDJ_37440).
* 2,4,5-Trichloro-2,5-cyclohexadiene-1-ol => 2,5-Dichloro-2,5-cyclohexadiene-1,4-diol. 2,4,5-Trichloro-2,5-cyclohexadiene-1-ol + H2O <=> 2,5-Dichloro-2,5-cyclohexadiene-1,4-diol + Hydrochloric acid (R05370, EC 3.8.1.5). Catalysed by haloalkane dehalogenase: dhaA.
* 2,5-Dichloro-carboxymethylenebut-2-en-4-olide => 2,5-Dichloro-4-oxohex-2-enedioate. 2,5-Dichloro-carboxymethylenebut-2-en-4-olide + H2O <=> 2,5-Dichloro-4-oxohex-2-enedioate (R06835, EC 3.1.1.45). Catalysed by carboxymethylenebutenolidase: MSEDJ_09930, MSEDJ_14280, MSEDJ_35220, MSEDJ_42690.
* Chloroacetic acid => Glycolate. Chloroacetic acid + H2O <=> Glycolate + Hydrochloric acid (R05287, EC 3.8.1.2). Catalysed by 2-haloacid dehalogenase: dehII (MSEDJ_13990).
* cis-2-Chloro-4-carboxymethylenebut-2-en-1,4-olide => 2-Chloromaleylacetate. cis-2-Chloro-4-carboxymethylenebut-2-en-1,4-olide + H2O <=> 2-Chloromaleylacetate (R05511, EC 3.1.1.45). Catalysed by carboxymethylenebutenolidase: MSEDJ_09930, MSEDJ_14280, MSEDJ_35220, MSEDJ_42690.
* trans-4-Carboxymethylenebut-2-en-4-olide => 2-Maleylacetate. trans-4-Carboxymethylenebut-2-en-4-olide + H2O <=> 2-Maleylacetate (R06838, EC 3.1.1.45). Catalysed by carboxymethylenebutenolidase: MSEDJ_09930, MSEDJ_14280, MSEDJ_35220, MSEDJ_42690.
* 2,4-Dichlorophenol => 3,5-Dichlorocatechol. 2,4-Dichlorophenol + Oxygen + NADPH + H+ <=> 3,5-Dichlorocatechol + NADP+ + H2O (R03997, EC 1.14.13.20). Catalysed by 2,4-dichlorophenol 6-monooxygenase: MSEDJ_41060.
* 4-Chlorophenol => 4-Chlorocatechol. 4-Chlorophenol + Oxygen + NADPH + H+ <=> 4-Chlorocatechol + NADP+ + H2O (R05441, EC 1.14.13.20). Catalysed by 2,4-dichlorophenol 6-monooxygenase: MSEDJ_41060.
* cis-4-Carboxymethylenebut-2-en-4-olide => 2-Maleylacetate. cis-4-Carboxymethylenebut-2-en-4-olide + H2O <=> 2-Maleylacetate (R03893, EC 3.1.1.45). Catalysed by carboxymethylenebutenolidase: MSEDJ_09930, MSEDJ_14280, MSEDJ_35220, MSEDJ_42690.
* Protoanemonin => cis-Acetylacrylate. Protoanemonin + H2O <=> cis-Acetylacrylate (R05510, EC 3.1.1.45). Catalysed by carboxymethylenebutenolidase: MSEDJ_09930, MSEDJ_14280, MSEDJ_35220, MSEDJ_42690.
* beta-1,2,3,4,5,6-Hexachlorocyclohexane => beta-2,3,4,5,6-Pentachlorocyclohexanol. beta-1,2,3,4,5,6-Hexachlorocyclohexane + H2O <=> beta-2,3,4,5,6-Pentachlorocyclohexanol + Hydrochloric acid (R07669, EC 3.8.1.5). Catalysed by haloalkane dehalogenase: dhaA.
* beta-2,3,4,5,6-Pentachlorocyclohexanol => beta-2,3,5,6-Tetrachloro-1,4-cyclohexanediol. beta-2,3,4,5,6-Pentachlorocyclohexanol + H2O <=> beta-2,3,5,6-Tetrachloro-1,4-cyclohexanediol + Hydrochloric acid (R07670, EC 3.8.1.5). Catalysed by haloalkane dehalogenase: dhaA.
* 2,3,5-Trichlorodienelactone => 2,3,5-Trichloromaleylacetate. 2,3,5-Trichlorodienelactone + H2O <=> 2,3,5-Trichloromaleylacetate (R09136, EC 3.1.1.45). Catalysed by carboxymethylenebutenolidase: MSEDJ_09930, MSEDJ_14280, MSEDJ_35220, MSEDJ_42690.

[Compounds on the reference map, across all species]
CO2; Succinate; Catechol; Phenol; Glycolate; Hydroquinone; 2-Hydroxymuconate semialdehyde; Benzene; 4-Chlorophenol; 2-Maleylacetate; 4-Chlorocatechol; Pentachlorophenol; 2,4-Dichlorophenol; Benzene-1,2,4-triol; 3,5-Dichlorocatechol; Tetrachlorohydroquinone; 2-Chloro-cis,cis-muconate; 3-Chloro-cis,cis-muconate; 2,4-Dichlorophenoxyacetate; 2,4-Dichloro-cis,cis-muconate; cis-1,2-Dihydrobenzene-1,2-diol; cis-4-Carboxymethylenebut-2-en-4-olide; 2-Chloro-2,5-dihydro-5-oxofuran-2-acetate; cis-2-Chloro-4-carboxymethylenebut-2-en-1,4-olide; trans-2-Chloro-4-carboxymethylenebut-2-en-1,4-olide; 3-Chlorocatechol; 6-Chlorobenzene-1,2,4-triol; 2-Chloromaleylacetate; 1,2,4-Trichlorobenzene; gamma-Pentachlorocyclohexene; 1,3,4,6-Tetrachloro-1,4-cyclohexadiene; 2,4,5-Trichloro-2,5-cyclohexadiene-1-ol; 2,5-Dichloro-2,5-cyclohexadiene-1,4-diol; 2,5-Dichlorohydroquinone; Chlorohydroquinone; 2,5-Dichlorophenol; cis,cis-4-Hydroxymuconic semialdehyde; Chloroacetic acid; beta-1,2,3,4,5,6-Hexachlorocyclohexane; delta-3,4,5,6-Tetrachlorocyclohexene; Chlorobenzene; Lindane; 4-Chlorophenoxyacetate; 5-Chloro-2-hydroxymuconic semialdehyde; Protoanemonin; cis-Acetylacrylate; 1,4-Dichlorobenzene; 3,6-Dichloro-cis-1,2-dihydroxycyclohexa-3,5-diene; 3,6-Dichlorocatechol; 2,5-Dichloro-cis,cis-muconate; 2,6-Dichlorophenol; 2,6-Dichlorohydroquinone; 2,4,6-Trichlorophenol; 2,3,6-Trichlorohydroquinone; 2,4,5-Trichlorophenoxyacetic acid; 2,4,5-Trichlorophenol; 5-Chloro-1,2,4-trihydroxybenzene; 2-Hydroxy-1,4-benzoquinone; 5,6-Dichloro-1,3-cyclohexadiene; 3,4,6-Trichlorocatechol; 3,4,6-Trichloro-cis-1,2-dihydroxycyclohexa-3,5-diene; 2,3,5-Trichloro-cis,cis-muconate; 2,5-Dichloro-carboxymethylenebut-2-en-4-olide; 2,5-Dichloro-4-oxohex-2-enedioate; 2-Chloro-3-oxoadipate; 3-Chloro-cis-1,2-dihydroxycyclohexa-3,5-diene; trans-4-Carboxymethylenebut-2-en-4-olide; 2,4-Dichloroaniline; 4-Chloroaniline; beta-2,3,4,5,6-Pentachlorocyclohexanol; beta-2,3,5,6-Tetrachloro-1,4-cyclohexanediol; 3-Chloro-2-hydroxymuconic semialdehyde; 1,2,3,4-Tetrachlorobenzene; cis-Chlorobenzene dihydrodiol; Tetrachlorocatechol; Tetrachloro-cis,cis-muconate; 2,3,5-Trichlorodienelactone; 2,3,5-Trichloromaleylacetate; 2,4-Dichloro-3-oxoadipate; Chloranil; 2,6-Dichloro-p-benzoquinone; 2,5-Dichloro-p-benzoquinone; 5-Chloro-2-hydroxy-p-benzoquinone

The pathway described above: Chlorocyclohexane and chlorobenzene degradation - Mycolicibacterium sediminis
KEGG pathway msei00361
Class: Metabolism > Xenobiotics biodegradation and metabolism

[Related pathways]
* Citrate cycle (TCA cycle); Benzoate degradation; Glyoxylate and dicarboxylate metabolism
